A KEGG organism pathway
Organism: Shewanella oncorhynchi (Prokaryotes > Bacteria > other Gammaproteobacteria > Shewanella)
Genes are placed on KEGG's reference pathway by orthology. The organism may not use every step.

Reaction sequence 1:
(1) Pyruvate + Thiamin diphosphate => 2-(alpha-Hydroxyethyl)thiamine diphosphate. Pyruvate + Thiamin diphosphate <=> 2-(alpha-Hydroxyethyl)thiamine diphosphate + CO2 (R00014, EC 1.2.4.1). Catalysed by pyruvate dehydrogenase E1 component: aceE (RA178_19810).
(2) 2-(alpha-Hydroxyethyl)thiamine diphosphate + Enzyme N6-(lipoyl)lysine <=> [Dihydrolipoyllysine-residue acetyltransferase] S-acetyldihydrolipoyllysine + Thiamin diphosphate (R03270, EC 1.2.4.1). Catalysed by pyruvate dehydrogenase E1 component: aceE.
(3) [Dihydrolipoyllysine-residue acetyltransferase] S-acetyldihydrolipoyllysine => Acetyl-CoA + Enzyme N6-(dihydrolipoyl)lysine. Acetyl-CoA + Enzyme N6-(dihydrolipoyl)lysine <=> CoA + [Dihydrolipoyllysine-residue acetyltransferase] S-acetyldihydrolipoyllysine (R02569, EC 2.3.1.12). Catalysed by pyruvate dehydrogenase E2 component (dihydrolipoyllysine-residue acetyltransferase): aceF (RA178_19805).
- Alternative to steps 1-3: Pyruvate => Acetyl-CoA. Pyruvate + CoA + NAD+ <=> Acetyl-CoA + CO2 + NADH + H+ (R00209, EC 1.2.1.104). Catalysed by pyruvate dehydrogenase E1 component: aceE; dihydrolipoyl dehydrogenase: lpdA (RA178_19800); pyruvate dehydrogenase E2 component (dihydrolipoyllysine-residue acetyltransferase): aceF.
(4) Enzyme N6-(dihydrolipoyl)lysine <=> Enzyme N6-(lipoyl)lysine. Enzyme N6-(dihydrolipoyl)lysine + NAD+ <=> Enzyme N6-(lipoyl)lysine + NADH + H+ (R07618, EC 1.8.1.4). Catalysed by dihydrolipoyl dehydrogenase: lpdA.

Reaction sequence 2:
(1) Octanoyl-[acp] => [Lipoyl-carrier protein E2]-N6-octanoyl-L-lysine. Octanoyl-[acp] + Lipoyl-carrier protein E2 <=> [Lipoyl-carrier protein E2]-N6-octanoyl-L-lysine + Acyl-carrier protein (R12427, EC 2.3.1.181). Catalysed by lipoyl(octanoyl) transferase: lipB (RA178_05160).
(2) [Lipoyl-carrier protein E2]-N6-octanoyl-L-lysine => Enzyme N6-(dihydrolipoyl)lysine. [Lipoyl-carrier protein E2]-N6-octanoyl-L-lysine + [Fe-S] cluster scaffold protein carrying a [4Fe-4S]2+ cluster + 2 S-Adenosyl-L-methionine + 2 Reduced [2Fe-2S] ferredoxin + 8 H+ <=> Enzyme N6-(dihydrolipoyl)lysine + [Fe-S] cluster scaffold protein + 2 Hydrogen sulfide + 4 Fe2+ + 2 L-Methionine + 2 5'-Deoxyadenosine + 2 Oxidized [2Fe-2S] ferredoxin (R12423, EC 2.8.1.8). Catalysed by lipoyl synthase: lipA (RA178_05155).
(3) From the substrate of step 1: Octanoyl-[acp] => [Glycine cleavage system H]-N6-octanoyl-L-lysine. Octanoyl-[acp] + Glycine cleavage system H <=> [Glycine cleavage system H]-N6-octanoyl-L-lysine + Acyl-carrier protein (R12428, EC 2.3.1.181). Catalysed by lipoyl(octanoyl) transferase: lipB.
(4) [Glycine cleavage system H]-N6-octanoyl-L-lysine => Dihydrolipoylprotein. [Glycine cleavage system H]-N6-octanoyl-L-lysine + [Fe-S] cluster scaffold protein carrying a [4Fe-4S]2+ cluster + 2 S-Adenosyl-L-methionine + 2 Reduced [2Fe-2S] ferredoxin + 8 H+ <=> Dihydrolipoylprotein + [Fe-S] cluster scaffold protein + 2 Hydrogen sulfide + 4 Fe2+ + 2 L-Methionine + 2 5'-Deoxyadenosine + 2 Oxidized [2Fe-2S] ferredoxin (R12424, EC 2.8.1.8). Catalysed by lipoyl synthase: lipA.

Reaction sequence 3:
(1) Glycine + Lipoylprotein <=> [Protein]-S8-aminomethyldihydrolipoyllysine + CO2 (R03425, EC 1.4.4.2). Catalysed by glycine cleavage system P protein (glycine dehydrogenase): gcvP (RA178_18540).
(2) [Protein]-S8-aminomethyldihydrolipoyllysine + Tetrahydrofolate <=> Dihydrolipoylprotein + 5,10-Methylenetetrahydrofolate + Ammonia (R04125, EC 2.1.2.10). Catalysed by glycine cleavage system T protein (aminomethyltransferase): gcvT (RA178_18550).
(3) Dihydrolipoylprotein <=> Lipoylprotein. Dihydrolipoylprotein + NAD+ <=> Lipoylprotein + NADH + H+ (R03815, EC 1.8.1.4). Catalysed by dihydrolipoyl dehydrogenase: lpdA.
(4) From the substrate of step 2: Glycine + Tetrahydrofolate => Ammonia + 5,10-Methylenetetrahydrofolate. Glycine + Tetrahydrofolate + NAD+ <=> 5,10-Methylenetetrahydrofolate + Ammonia + CO2 + NADH + H+ (R01221, EC 1.4.1.27). Catalysed by glycine cleavage system P protein (glycine dehydrogenase): gcvP; dihydrolipoyl dehydrogenase: lpdA; glycine cleavage system T protein (aminomethyltransferase): gcvT; glycine cleavage system H protein: gcvH (RA178_18545).

Further reactions:
- Links Enzyme N6-(dihydrolipoyl)lysine + 2-Methylpropanoyl-CoA and [Dihydrolipoyllysine-residue (2-methylpropanoyl)transferase] S-(2-methylpropanoyl)dihydrolipoyllysine. 2-Methylpropanoyl-CoA + Enzyme N6-(dihydrolipoyl)lysine <=> CoA + [Dihydrolipoyllysine-residue (2-methylpropanoyl)transferase] S-(2-methylpropanoyl)dihydrolipoyllysine (R02662, EC 2.3.1.168). Catalysed by 2-oxoisovalerate dehydrogenase E2 component (dihydrolipoyl transacylase): RA178_11745.
- Links Enzyme N6-(dihydrolipoyl)lysine + (S)-2-Methylbutanoyl-CoA and [Dihydrolipoyllysine-residue (2-methylpropanoyl)transferase] S-(2-methylbutanoyl)dihydrolipoyllysine. (S)-2-Methylbutanoyl-CoA + Enzyme N6-(dihydrolipoyl)lysine <=> CoA + [Dihydrolipoyllysine-residue (2-methylpropanoyl)transferase] S-(2-methylbutanoyl)dihydrolipoyllysine (R03174, EC 2.3.1.168). Catalysed by 2-oxoisovalerate dehydrogenase E2 component (dihydrolipoyl transacylase): RA178_11745.
- Links Enzyme N6-(dihydrolipoyl)lysine + 3-Methylbutanoyl-CoA and [Dihydrolipoyllysine-residue (2-methylpropanoyl)transferase] S-(3-methylbutanoyl)dihydrolipoyllysine. 3-Methylbutanoyl-CoA + Enzyme N6-(dihydrolipoyl)lysine <=> CoA + [Dihydrolipoyllysine-residue (2-methylpropanoyl)transferase] S-(3-methylbutanoyl)dihydrolipoyllysine (R04097, EC 2.3.1.168). Catalysed by 2-oxoisovalerate dehydrogenase E2 component (dihydrolipoyl transacylase): RA178_11745.
- 2-Oxoglutarate + Thiamin diphosphate => 3-Carboxy-1-hydroxypropyl-ThPP. 2-Oxoglutarate + Thiamin diphosphate <=> 3-Carboxy-1-hydroxypropyl-ThPP + CO2 (R00621, EC 1.2.4.2). Catalysed by 2-oxoglutarate dehydrogenase E1 component: sucA (RA178_09955).
- 3-Carboxy-1-hydroxypropyl-ThPP + Enzyme N6-(lipoyl)lysine <=> [Dihydrolipoyllysine-residue succinyltransferase] S-succinyldihydrolipoyllysine + Thiamin diphosphate (R03316, EC 1.2.4.2). Catalysed by 2-oxoglutarate dehydrogenase E1 component: sucA.
- Links Thiamin diphosphate + 3-Methyl-2-oxobutanoic acid and 2-Methyl-1-hydroxypropyl-ThPP. 3-Methyl-2-oxobutanoic acid + Thiamin diphosphate <=> 2-Methyl-1-hydroxypropyl-ThPP + CO2 (R07599, EC 1.2.4.4). Catalysed by 2-oxoisovalerate dehydrogenase E1 component subunit alpha: RA178_11755; 2-oxoisovalerate dehydrogenase E1 component subunit beta: RA178_11750.
- Links 2-Methyl-1-hydroxypropyl-ThPP + Enzyme N6-(lipoyl)lysine and Thiamin diphosphate + [Dihydrolipoyllysine-residue (2-methylpropanoyl)transferase] S-(2-methylpropanoyl)dihydrolipoyllysine. 2-Methyl-1-hydroxypropyl-ThPP + Enzyme N6-(lipoyl)lysine <=> [Dihydrolipoyllysine-residue (2-methylpropanoyl)transferase] S-(2-methylpropanoyl)dihydrolipoyllysine + Thiamin diphosphate (R07600, EC 1.2.4.4). Catalysed by 2-oxoisovalerate dehydrogenase E1 component subunit alpha: RA178_11755; 2-oxoisovalerate dehydrogenase E1 component subunit beta: RA178_11750.
- Links Thiamin diphosphate + 4-Methyl-2-oxopentanoate and 3-Methyl-1-hydroxybutyl-ThPP. 4-Methyl-2-oxopentanoate + Thiamin diphosphate <=> 3-Methyl-1-hydroxybutyl-ThPP + CO2 (R07601, EC 1.2.4.4). Catalysed by 2-oxoisovalerate dehydrogenase E1 component subunit alpha: RA178_11755; 2-oxoisovalerate dehydrogenase E1 component subunit beta: RA178_11750.
- Links 3-Methyl-1-hydroxybutyl-ThPP + Enzyme N6-(lipoyl)lysine and Thiamin diphosphate + [Dihydrolipoyllysine-residue (2-methylpropanoyl)transferase] S-(3-methylbutanoyl)dihydrolipoyllysine. 3-Methyl-1-hydroxybutyl-ThPP + Enzyme N6-(lipoyl)lysine <=> [Dihydrolipoyllysine-residue (2-methylpropanoyl)transferase] S-(3-methylbutanoyl)dihydrolipoyllysine + Thiamin diphosphate (R07602, EC 1.2.4.4). Catalysed by 2-oxoisovalerate dehydrogenase E1 component subunit alpha: RA178_11755; 2-oxoisovalerate dehydrogenase E1 component subunit beta: RA178_11750.
- Links Thiamin diphosphate + (S)-3-Methyl-2-oxopentanoic acid and 2-Methyl-1-hydroxybutyl-ThPP. (S)-3-Methyl-2-oxopentanoic acid + Thiamin diphosphate <=> 2-Methyl-1-hydroxybutyl-ThPP + CO2 (R07603, EC 1.2.4.4). Catalysed by 2-oxoisovalerate dehydrogenase E1 component subunit alpha: RA178_11755; 2-oxoisovalerate dehydrogenase E1 component subunit beta: RA178_11750.
- Links 2-Methyl-1-hydroxybutyl-ThPP + Enzyme N6-(lipoyl)lysine and Thiamin diphosphate + [Dihydrolipoyllysine-residue (2-methylpropanoyl)transferase] S-(2-methylbutanoyl)dihydrolipoyllysine. 2-Methyl-1-hydroxybutyl-ThPP + Enzyme N6-(lipoyl)lysine <=> [Dihydrolipoyllysine-residue (2-methylpropanoyl)transferase] S-(2-methylbutanoyl)dihydrolipoyllysine + Thiamin diphosphate (R07604, EC 1.2.4.4). Catalysed by 2-oxoisovalerate dehydrogenase E1 component subunit alpha: RA178_11755; 2-oxoisovalerate dehydrogenase E1 component subunit beta: RA178_11750.
- [Dihydrolipoyllysine-residue succinyltransferase] S-glutaryldihydrolipoyllysine => Enzyme N6-(dihydrolipoyl)lysine + Glutaryl-CoA. Glutaryl-CoA + Enzyme N6-(dihydrolipoyl)lysine <=> CoA + [Dihydrolipoyllysine-residue succinyltransferase] S-glutaryldihydrolipoyllysine (R02571, EC 2.3.1.61). Catalysed by 2-oxoglutarate dehydrogenase E2 component (dihydrolipoamide succinyltransferase): odhB (RA178_09960).
- [Dihydrolipoyllysine-residue succinyltransferase] S-succinyldihydrolipoyllysine => Succinyl-CoA + Enzyme N6-(dihydrolipoyl)lysine. Succinyl-CoA + Enzyme N6-(dihydrolipoyl)lysine <=> CoA + [Dihydrolipoyllysine-residue succinyltransferase] S-succinyldihydrolipoyllysine (R02570, EC 2.3.1.61). Catalysed by 2-oxoglutarate dehydrogenase E2 component (dihydrolipoamide succinyltransferase): odhB.

This pathway is Lipoic acid metabolism - Shewanella oncorhynchi.
KEGG pathway sog00785
Class: Metabolism > Metabolism of cofactors and vitamins

Modules complete in this genome:
- Glycine cleavage system (M00621)
- Pyruvate oxidation, pyruvate => acetyl-CoA (M00307)
- Lipoic acid biosynthesis, plants and bacteria, octanoyl-ACP => dihydrolipoyl-E2/H (M00881)
